Gut microbiome atlas model msp_1433: Galactose metabolism
Organism: unclassified Ruminococcaceae (metagenomic species pangenome msp_1433)
8 reactions.
The model file names no subsystems; reactions are grouped by the subsystem or pathway that their identifiers have in BiGG, VMH, KEGG or MetaCyc, so a group may be only a fragment of its pathway.

reaction | equation | compartment | EC | gene rule | PMID
rxn00214: UDPglucose 4-epimerase | UDP-glucose <=> UDP-galactose | cytosol | 5.1.3.2 | - | -
rxn00358: UDP-D-galactopyranose furanomutase | UDP-galactose <=> UDP-D-galacto-1,4-furanose | cytosol | 5.4.99.9 | - | -
rxn00701: UDPglucose:alpha-D-galactose-1-phosphate uridylyltransferase | UDP-glucose + D-Galactose 1-phosphate <=> UDP-galactose + Glucose-1-phosphate | cytosol | 2.7.7.12 | - | -
rxn00575: alpha-D-Glucoside glucohydrolase | H2O + Sucrose => D-Glucose + D-Fructose | cytosol | 3.2.1.20, 3.2.1.26, 3.2.1.48 | - | -
rxn02314: ATP:D-tagatose-6-phosphate 1-phosphotransferase | ATP + D-Tagatose 6-phosphate => ADP + D-Tagatose 1,6-biphosphate | cytosol | 2.7.1.11, 2.7.1.144, 2.7.1.145, 2.7.1.56 | - | -
rxn02317: ITP:D-Tagatose 6-phosphate 1-phosphotransferase | ITP + D-Tagatose 6-phosphate <=> IDP + D-Tagatose 1,6-biphosphate | cytosol | 2.7.1.11 | - | -
rxn02315: CTP:D-Tagatose 6-phosphate 1-phosphotransferase | CTP + D-Tagatose 6-phosphate => CDP + D-Tagatose 1,6-biphosphate | cytosol | 2.7.1.11 | - | -
rxn02316: UTP:D-Tagatose 6-phosphate 1-phosphotransferase | UTP + D-Tagatose 6-phosphate => UDP + D-Tagatose 1,6-biphosphate | cytosol | 2.7.1.11 | - | -